One subsystem of EMBL GEMs Flavobacterium urocaniciphilum DSM 27078, a genome-scale metabolic model of Flavobacterium urocaniciphilum DSM 27078: 3 reactions and 2 genes.
The model file names no subsystems; reactions are grouped by the subsystem or pathway that their identifiers have in BiGG, VMH, KEGG or MetaCyc, so a group may be only a fragment of its pathway.

reaction | equation | compartment | EC | gene rule | PMID
Glycine C acetyltransferase  irreversible | L-2-Amino-3-oxobutanoate + CoA → Acetyl-CoA + Glycine | cytosol | 2.3.1.37 | WP_091466955.1 | -
L-allo-Threonine Aldolase | L-Allo-threonine → Acetaldehyde + Glycine | cytosol | 4.1.2.5 | WP_091468260.1 | -
Threonine aldolase | L-Threonine → Acetaldehyde + Glycine | cytosol | 4.1.2.5 | WP_091468260.1 | -

Genes: WP_091466955.1, WP_091468260.1

Subsystem: Glycine, serine, alanine, and threonine metabolism